Metabolic network seed_Seed243277_1 of Vibrio cholerae serotype O1 (strain ATCC 39315 / El Tor Inaba N16961): one group of reactions.

- carbonate hydro-lyase (carbon-dioxide-forming) (rxn00102): hydrogencarbonate + H(+) <=> CO2 + H2O [cytoplasm]. Genes: peg.577 or peg.3013
- D-erythro-1-(Imidazol-4-yl)glycerol 3-phosphate hydro-lyase (rxn02473): D-erythro-1-(imidazol-4-yl)glycerol 3-phosphate => 3-(imidazol-4-yl)-2-oxopropyl phosphate + H2O [cytoplasm]. Genes: peg.1121
- glycerone-phosphate phosphate-lyase (methylglyoxal-forming) (rxn00748): dihydroxyacetone phosphate => methylglyoxal + phosphate [cytoplasm]. Genes: peg.3439
- 5-aminolevulinate hydro-lyase (adding 5-aminolevulinate and cyclizing; porphobilinogen-forming) (rxn00029): 2 5-aminolevulinate => H(+) + porphobilinogen + 2 H2O [cytoplasm]. Genes: peg.105
- 4a-hydroxytetrahydrobiopterin hydro-lyase (rxn03236): (4aS,6R)-4a-hydroxy-L-erythro-5,6,7,8-tetrahydrobiopterin <=> (6R)-L-erythro-6,7-dihydrobiopterin + H2O [cytoplasm]. Genes: peg.3554
- O-phospho-L-homoserine phosphate-lyase (adding water;L-threonine-forming) (rxn01069): O-phospho-L-homoserine + H2O => L-threonine + phosphate [cytoplasm]. Genes: peg.2333
- Hydroxymethylbilane hydro-lyase(cyclizing) (rxn02264): uroporphyrinogen III + H2O <=> hydroxymethylbilane [cytoplasm]. Genes: peg.119
- (S)-3-Hydroxytetradecanoyl-CoA hydro-lyase (rxn03241): (2E)-tetradecenoyl-CoA + H2O <=> (3S)-hydroxytetradecanoyl-CoA [cytoplasm]. Genes: peg.2725 or peg.4312
- 4-methyl-3-hydroxy-hexanoyl-ACP hydro-lyase (rxn05361): 4-methyl-3-hydroxy-hexanoyl-ACP <=> 4-methyl-trans-hex-2-enoyl-ACP + H2O [cytoplasm]. Genes: peg.2221
- 6-methyl-3-hydroxy-octanoyl-ACP hydro-lyase (rxn05365): 6-methyl-3-hydroxy-octanoyl-ACP <=> 6-methyl-trans-oct-2-enoyl-ACP + H2O [cytoplasm]. Genes: peg.2221
- 8-methyl-3-hydroxy-decanoyl-ACP hydro-lyase (rxn05369): 8-methyl-3-hydroxy-decanoyl-ACP <=> 8-methyl-trans-dec-2-enoyl-ACP + H2O [cytoplasm]. Genes: peg.2221
- 10-methyl-3-hydroxy-dodecanoyl-ACP hydro-lyase (rxn05373): 10-methyl-trans-dodec-2-enoyl-ACP + H2O <=> 10-methyl-3-hydroxy-dodecanoyl-ACP [cytoplasm]. Genes: peg.2221
- 12-methyl-3-hydroxy-tetra-decanoyl-ACP hydro-lyase (rxn05377): 12-methyl-trans-tetra-dec-2-enoyl-ACP + H2O <=> 12-methyl-3-hydroxy-tetra-decanoyl-ACP [cytoplasm]. Genes: peg.2221
- 14-methyl-3-hydroxy-hexa-decanoyl-ACP hydro-lyase (rxn05381): 14-methyl-trans-hexa-dec-2-enoyl-ACP + H2O <=> 14-methyl-3-hydroxy-hexa-decanoyl-ACP [cytoplasm]. Genes: peg.2221
- 5-methyl-3-hydroxy-hexanoyl-ACP hydro-lyase (rxn05386): 5-methyl-3-hydroxy-hexanoyl-ACP <=> 5-methyl-trans-hex-2-enoyl-ACP + H2O [cytoplasm]. Genes: peg.2221
- 7-methyl-3-hydroxy-octanoyl-ACP hydro-lyase (rxn05390): 7-methyl-3-hydroxy-octanoyl-ACP <=> 7-methyl-trans-oct-2-enoyl-ACP + H2O [cytoplasm]. Genes: peg.2221
- 9-methyl-3-hydroxy-decanoyl-ACP hydro-lyase (rxn05394): 9-methyl-3-hydroxy-decanoyl-ACP <=> 9-methyl-trans-dec-2-enoyl-ACP + H2O [cytoplasm]. Genes: peg.2221
- 11-methyl-3-hydroxy-dodecanoyl-ACP hydro-lyase (rxn05398): 11-methyl-trans-dodec-2-enoyl-ACP + H2O <=> 11-methyl-3-hydroxy-dodecanoyl-ACP [cytoplasm]. Genes: peg.2221
- 13-methyl-3-hydroxy-tetra-decanoyl-ACP hydro-lyase (rxn05402): 13-methyl-trans-tetra-dec-2-enoyl-ACP + H2O <=> 13-methyl-3-hydroxy-tetra-decanoyl-ACP [cytoplasm]. Genes: peg.2221
- 15-methyl-3-hydroxy-hexa-decanoyl-ACP hydro-lyase (rxn05406): 15-methyl-trans-hexa-dec-2-enoyl-ACP + H2O <=> 15-methyl-3-hydroxy-hexa-decanoyl-ACP [cytoplasm]. Genes: peg.2221
- 4-methyl-3-hydroxy-pentanoyl-ACP hydro-lyase (rxn05411): 4-methyl-3-hydroxy-pentanoyl-ACP <=> 4-methyl-trans-pent-2-enoyl-ACP + H2O [cytoplasm]. Genes: peg.2221
- 6-methyl-3-hydroxy-heptanoyl-ACP hydro-lyase (rxn05415): 6-methyl-3-hydroxy-heptanoyl-ACP <=> 6-methyl-trans-hept-2-enoyl-ACP + H2O [cytoplasm]. Genes: peg.2221
- 8-methyl-3-hydroxy-nonanoyl-ACP hydro-lyase (rxn05419): 8-methyl-3-hydroxy-nonanoyl-ACP <=> 8-methyl-trans-non-2-enoyl-ACP + H2O [cytoplasm]. Genes: peg.2221
- 10-methyl-3-hydroxy-undecanoyl-ACP hydro-lyase (rxn05423): 10-methyl-trans-undec-2-enoyl-ACP + H2O <=> 10-methyl-3-hydroxy-undecanoyl-ACP [cytoplasm]. Genes: peg.2221
- 12-methyl-3-hydroxy-tridecanoyl-ACP hydro-lyase (rxn05427): 12-methyl-trans-tridec-2-enoyl-ACP + H2O <=> 12-methyl-3-hydroxy-tridecanoyl-ACP [cytoplasm]. Genes: peg.2221
- 14-methyl-3-hydroxy-pentadecanoyl-ACP hydro-lyase (rxn05431): 14-methyl-trans-pentadec-2-enoyl-ACP + H2O <=> 14-methyl-3-hydroxy-pentadecanoyl-ACP [cytoplasm]. Genes: peg.2221
- trans-Octodec-2-enoyl-ACP hydro-lyase (rxn05462): 3-Hydroxyoctodecanoyl-ACP <=> trans-Octodec-2-enoyl-ACP + H2O [cytoplasm]. Genes: peg.2221
- (2S,3R)-3-Hydroxybutane-1,2,3-tricarboxylate hydro-lyase (rxn03061): (2S,3R)-3-hydroxybutane-1,2,3-tricarboxylate <=> 2-methyl-cis-aconitate + H2O [cytoplasm]. Genes: peg.595
- prephenate hydro-lyase (decarboxylating; phenylpyruvate-forming) (rxn01000): H(+) + prephenate => CO2 + 3-phenylpyruvate + H2O [cytoplasm]. Genes: peg.695
- (S)-3-Hydroxyisobutyryl-CoA hydro-lyase (rxn02949): 2-methylpropenoyl-CoA + H2O <=> (R)-3-hydroxy-isobutanoyl-CoA [cytoplasm]. Genes: peg.2725 or peg.4312
- 2-Dehydro-3-deoxy-D-arabino-heptonate 7-phosphate phosphate-lyase (cyclyzing) (rxn02212): 7-phospho-2-dehydro-3-deoxy-D-arabino-heptonate => 3-dehydroquinate + phosphate [cytoplasm]. Genes: peg.3993
- 3-Dehydroquinate hydro-lyase (rxn02213): 3-dehydroquinate => 3-dehydroshikimate + H2O [cytoplasm]. Genes: peg.293
- (S)-Hydroxyhexanoyl-CoA hydro-lyase (rxn03250): (2E)-hexenoyl-CoA + H2O <=> (3S)-hydroxyhexanoyl-CoA [cytoplasm]. Genes: peg.2725 or peg.4312
- (S)-3-Hydroxydodecanoyl-CoA hydro-lyase (rxn02911): (2E)-dodecenoyl-CoA + H2O <=> (3S)-3-hydroxydodecanoyl-CoA [cytoplasm]. Genes: peg.2725 or peg.4312
- citrate hydro-lyase (cis-aconitate-forming) (rxn00974): cis-aconitate + H2O <=> citrate [cytoplasm]. Genes: peg.595
- GDP-mannose 4,6-hydro-lyase (GDP-4-dehydro-6-deoxy-D-mannose-forming) (rxn00642): GDP-alpha-D-mannose => GDP-4-dehydro-alpha-D-rhamnose + H2O [cytoplasm]. Genes: peg.241
- isocitrate hydro-lyase (cis-aconitate-forming) (rxn01388): cis-aconitate + H2O <=> isocitrate(3-) [cytoplasm]. Genes: peg.595
- citrate hydroxymutase (rxn00973): citrate <=> isocitrate(3-) [cytoplasm]. Genes: peg.595
- 2-Hydroxybutane-1,2,3-tricarboxylate hydro-lyase (rxn03060): (2R,3S)-2-methylcitrate(3-) <=> 2-methyl-cis-aconitate + H2O [cytoplasm]. Genes: peg.1323
- (S)-3-Hydroxyhexadecanoyl-CoA hydro-lyase (rxn03240): (2E)-hexadecenoyl-CoA + H2O <=> (3S)-hydroxyhexadecanoyl-CoA [cytoplasm]. Genes: peg.2725 or peg.4312
- 2-Isopropylmalate hydro-lyase (rxn02789): 2-isopropylmaleate + H2O <=> (2S)-2-isopropylmalate [cytoplasm]. Genes: peg.2462 and peg.2463
- 3-Isopropylmalate hydro-lyase (rxn02811): 2-isopropylmaleate + H2O <=> (2R,3S)-3-isopropylmalate [cytoplasm]. Genes: peg.2462 and peg.2463
- dTDPglucose 4,6-hydro-lyase (rxn01997): dTDP-alpha-D-glucose => dTDP-4-dehydro-6-deoxy-alpha-D-glucose + H2O [cytoplasm]
- L-serine hydro-lyase [adding 1-C-(indol-3-yl)glycerol 3-phosphate; L-tryptophan and glyceraldehyde-3-phosphate-forming] (rxn01964): L-tryptophan + D-glyceraldehyde 3-phosphate + H2O <=> (1S,2R)-1-C-(indol-3-yl)glycerol 3-phosphate + L-serine [cytoplasm]. Genes: peg.1155 and peg.1156
- L-serine hydro-lyase (adding indole; L-tryptophan-forming) (rxn00474): L-tryptophan + H2O <=> indole + L-serine [cytoplasm]. Genes: peg.1155 and peg.1156
- (1R,6R)-6-hydroxy-2-succinylcyclohexa-2,4-diene-1-carboxylate hydrolyase (2-succinylbenzoate-forming) (rxn02832): (1R,6R)-6-hydroxy-2-succinyl-cyclohexa-2,4-diene-1-carboxylate => 2-succinylbenzoate + H2O [cytoplasm]. Genes: peg.1947
- 2-succinyl-6-hydroxy-2,4-cyclohexadiene-1-carboxylate synthase (rxn11703): 5-enolpyruvoyl-6-hydroxy-2-succinyl-cyclohex-3-ene-1-carboxylate => (1R,6R)-6-hydroxy-2-succinyl-cyclohexa-2,4-diene-1-carboxylate + pyruvate [cytoplasm]. Genes: peg.1949
- (S)-Hydroxyoctanoyl-CoA hydro-lyase (rxn03247): (2E)-octenoyl-CoA + H2O <=> (3S)-hydroxyoctanoyl-CoA [cytoplasm]. Genes: peg.2725 or peg.4312
- (S)-Hydroxydecanoyl-CoA hydro-lyase (rxn03245): (3S)-hydroxydecanoyl-CoA <=> (2E)-decenoyl-CoA + H2O [cytoplasm]. Genes: peg.2725 or peg.4312
- uracil hydro-lyase (adding D-ribose 5-phosphate;pseudouridine-5'-phosphate-forming) (rxn00776): alpha-D-ribofuranose 5-phosphate + Uracil <=> 2 H(+) + psi-UMP + H2O [cytoplasm]. Genes: (peg.1165 and peg.2003 and peg.2475 and peg.4411 and peg.699) or (peg.635 and peg.986)
- (R)-2,3-Dihydroxy-3-methylpentanoate hydro-lyase (rxn03437): (2R,3R)-2,3-dihydroxy-3-methylpentanoate => (S)-3-methyl-2-oxopentanoate + H2O [cytoplasm]. Genes: peg.28
- (2S,3S)-3-Hydroxy-2-methylbutanoyl-CoA hydro-liase (rxn02934): (2E)-2-methylbut-2-enoyl-CoA + H2O <=> (2S,3S)-3-hydroxy-2-methylbutanoyl-CoA [cytoplasm]. Genes: peg.2725 or peg.4312
- R02601 (rxn01893): (2E)-2-hydroxypenta-2,4-dienoate + H2O => (S)-4-hydroxy-2-oxopentanoate [cytoplasm]. Genes: peg.3729
- 4,5-Dihydro-4-oxo-5-imidazolepropanoate hydro-lyase (rxn02085): trans-urocanate + H(+) + H2O <=> 3-(4-oxo-4,5-dihydro-1H-imidazol-5-yl)propanoic acid [cytoplasm]. Genes: peg.1189
- (S)-3-Hydroxybutanoyl-CoA hydro-lyase (rxn02167): (3S)-3-hydroxybutanoyl-CoA <=> (2E)-butenoyl-CoA + H2O [cytoplasm]. Genes: peg.2725 or peg.4312
- 6-Phospho-D-gluconate hydro-lyase(2-dehydro-3-deoxy-6-phospho-D-gluconate-forming) (rxn01477): 6-phospho-D-gluconate => 2-dehydro-3-deoxy-6-phospho-D-gluconate + H2O [cytoplasm]. Genes: peg.4102
- (S)-malate hydro-lyase (fumarate-forming) (rxn00799): (S)-malate <=> fumarate + H2O [cytoplasm]. Genes: peg.1554 or peg.1290
- O-Phospho-4-hydroxy-L-threonine phospho-lyase (adding water) (rxn03446): 4-(phosphooxy)-L-threonine + H2O => 4-hydroxy-L-threonine + phosphate [cytoplasm]. Genes: peg.2333
- 5-O-(1-Carboxyvinyl)-3-phosphoshikimate phosphate-lyase (chorismate-forming) (rxn01255): 5-O-(1-carboxyvinyl)-3-phosphoshikimate => chorismate + phosphate [cytoplasm]. Genes: peg.2088
- 2,3-Dihydroxy-3-methylbutanoate hydro-lyase (rxn00898): (2R)-2,3-dihydroxy-3-methylbutanoate => 3-methyl-2-oxobutanoate + H2O [cytoplasm]. Genes: peg.28
- 2-phospho-D-glycerate hydro-lyase (phosphoenolpyruvate-forming) (rxn00459): (2R)-2-phosphoglycerate <=> phosphoenolpyruvate + H2O [cytoplasm]. Genes: peg.2417

Group: Lyases: carbon-oxygen lyases (EC 4.2)
